A KEGG organism pathway
Organism: Arachis hypogaea (peanut) (Eukaryotes > Plants > Eudicots > Pea family)
Derived from the reference map by orthology, which does not show that the pathway is active here.

Reaction sequence 1:
Step 1: Phosphoenolpyruvate + D-Erythrose 4-phosphate => 2-Dehydro-3-deoxy-D-arabino-heptonate 7-phosphate. Phosphoenolpyruvate + D-Erythrose 4-phosphate + H2O <=> 2-Dehydro-3-deoxy-D-arabino-heptonate 7-phosphate + Orthophosphate (R01826, EC 2.5.1.54). Catalysed by 3-deoxy-7-phosphoheptulonate synthase: 112714838, 112715156, 112703195, 112782390, 112785002, 112765509.
Step 2: 2-Dehydro-3-deoxy-D-arabino-heptonate 7-phosphate => 3-Dehydroquinate. 2-Dehydro-3-deoxy-D-arabino-heptonate 7-phosphate <=> 3-Dehydroquinate + Orthophosphate (R03083, EC 4.2.3.4). Catalysed by 3-dehydroquinate synthase: 112747721, 112800329.
Step 3: 3-Dehydroquinate <=> 3-Dehydroshikimate. 3-Dehydroquinate <=> 3-Dehydroshikimate + H2O (R03084, EC 4.2.1.10). Catalysed by 3-dehydroquinate dehydratase / shikimate dehydrogenase: 112728482, 112733415, 112695481, 112695482, 112791400, 112755494, 112779634, 112758200, 112758723.
Step 4: 3-Dehydroshikimate <=> Shikimate. Shikimate + NADP+ <=> 3-Dehydroshikimate + NADPH + H+ (R02413, EC 1.1.1.25). Catalysed by 3-dehydroquinate dehydratase / shikimate dehydrogenase: 112728482, 112733415, 112695481, 112695482, 112791400, 112755494, 112779634, 112758200, 112758723.
Step 5: Shikimate => Shikimate 3-phosphate. ATP + Shikimate <=> ADP + Shikimate 3-phosphate (R02412, EC 2.7.1.71). Catalysed by shikimate kinase: 112733246, 112791226, 112715832, 112754817, 112754820, 112797023, 112782990, 112743642.
Step 6: Shikimate 3-phosphate <=> 5-O-(1-Carboxyvinyl)-3-phosphoshikimate. Phosphoenolpyruvate + Shikimate 3-phosphate <=> Orthophosphate + 5-O-(1-Carboxyvinyl)-3-phosphoshikimate (R03460, EC 2.5.1.19). Catalysed by 3-phosphoshikimate 1-carboxyvinyltransferase: 112752777, 112727351, 112728251.
Step 7: 5-O-(1-Carboxyvinyl)-3-phosphoshikimate => Chorismate. 5-O-(1-Carboxyvinyl)-3-phosphoshikimate <=> Chorismate + Orthophosphate (R01714, EC 4.2.3.5). Catalysed by chorismate synthase: 112695686, 112712591, 112775976, 112756619.

Reaction sequence 2:
Step 1: Chorismate => Anthranilate. Chorismate + Ammonia <=> Anthranilate + Pyruvate + H2O (R00985, EC 4.1.3.27). Catalysed by anthranilate synthase component I: 112712250, 112715413, 112779687, 112782552; anthranilate synthase component II: 112792497, 112734723. Alternatively: Chorismate + L-Glutamine <=> Anthranilate + Pyruvate + L-Glutamate (R00986, EC 4.1.3.27). Catalysed by anthranilate synthase component I: 112712250, 112715413, 112779687, 112782552; anthranilate synthase component II: 112792497, 112734723.
Step 2: Anthranilate <=> N-(5-Phospho-D-ribosyl)anthranilate. N-(5-Phospho-D-ribosyl)anthranilate + Diphosphate <=> Anthranilate + 5-Phospho-alpha-D-ribose 1-diphosphate (R01073, EC 2.4.2.18). Catalysed by anthranilate phosphoribosyltransferase: 112708183, 112782415.
Step 3: N-(5-Phospho-D-ribosyl)anthranilate <=> 1-(2-Carboxyphenylamino)-1-deoxy-D-ribulose 5-phosphate (R03509, EC 5.3.1.24). Catalysed by phosphoribosylanthranilate isomerase: 112715369, 112783785.
Step 4: 1-(2-Carboxyphenylamino)-1-deoxy-D-ribulose 5-phosphate <=> Indoleglycerol phosphate. 1-(2-Carboxyphenylamino)-1-deoxy-D-ribulose 5-phosphate <=> Indoleglycerol phosphate + CO2 + H2O (R03508, EC 4.1.1.48). Catalysed by indole-3-glycerol phosphate synthase: 112751205, 112702301, 112762529, 112728090.
Step 5: Indoleglycerol phosphate <=> L-Tryptophan. L-Serine + Indoleglycerol phosphate <=> L-Tryptophan + D-Glyceraldehyde 3-phosphate + H2O (R02722, EC 4.2.1.20). Catalysed by tryptophan synthase alpha chain: 112696262, 112755258; tryptophan synthase beta chain: 112789801, 112749907, 112795545, 112719775, 112720292, 112801237; tryptophan synthase beta chain: 112716665, 112783928.

Reaction sequence 3:
Step 1: Chorismate <=> Prephenate (R01715, EC 5.4.99.5). Catalysed by chorismate mutase: 112697561, 112716454, 112755792, 112797820, 112783825, 112744517.
Step 2: Prephenate => L-Arogenate. Oxaloacetate + L-Arogenate <=> L-Aspartate + Prephenate (R01731, EC 2.6.1.78). Catalysed by bifunctional aspartate aminotransferase and glutamate/aspartate-prephenate aminotransferase: 112771274, 112733285, 112791255, 112715229, 112783620. Alternatively: L-Arogenate + 2-Oxoglutarate <=> Prephenate + L-Glutamate (R07276, EC 2.6.1.79). Catalysed by bifunctional aspartate aminotransferase and glutamate/aspartate-prephenate aminotransferase: 112771274, 112733285, 112791255, 112715229, 112783620.
Step 3: L-Arogenate => L-Phenylalanine. L-Arogenate <=> L-Phenylalanine + H2O + CO2 (R00691, EC 4.2.1.51, 4.2.1.91). Catalysed by arogenate/prephenate dehydratase: 112786560, 112771403, 112772497, 112736403, 112736559, 112705832, 112722892, 112706879, 112706992, 112784870.

Reaction sequence 4:
Step 1: Chorismate <=> Prephenate. Reaction R01715 (112697561, 112716454, 112755792, 112797820, 112783825, 112744517), as in step 1 of reaction sequence 3.
Step 2: Prephenate => Phenylpyruvate. Prephenate <=> Phenylpyruvate + H2O + CO2 (R01373, EC 4.2.1.51, 4.2.1.91). Catalysed by arogenate/prephenate dehydratase: 112786560, 112771403, 112772497, 112736403, 112736559, 112705832, 112722892, 112706879, 112706992, 112784870.
Step 3: Phenylpyruvate <=> L-Phenylalanine. L-Phenylalanine + 2-Oxoglutarate <=> Phenylpyruvate + L-Glutamate (R00694, EC 2.6.1.1, 2.6.1.5, 2.6.1.9). Catalysed by aspartate aminotransferase, chloroplastic: 112697536, 112755759; tyrosine aminotransferase: 112789831, 112790135, 112771508, 112772365, 112737703, 112737991, 112707148, 112707762; histidinol-phosphate aminotransferase: 112697622, 112755861; aspartate aminotransferase, cytoplasmic: 112716157, 112783205; aspartate aminotransferase, mitochondrial: 112789911, 112789912, 112737780; bifunctional aspartate aminotransferase and glutamate/aspartate-prephenate aminotransferase: 112771274, 112733285, 112791255, 112715229, 112783620.

Further reactions:
- 3-(4-Hydroxyphenyl)pyruvate <=> L-Tyrosine. L-Tyrosine + 2-Oxoglutarate <=> 3-(4-Hydroxyphenyl)pyruvate + L-Glutamate (R00734, EC 2.6.1.1, 2.6.1.5, 2.6.1.9). Catalysed by aspartate aminotransferase, chloroplastic: 112697536, 112755759; tyrosine aminotransferase: 112789831, 112790135, 112771508, 112772365, 112737703, 112737991, 112707148, 112707762; histidinol-phosphate aminotransferase: 112697622, 112755861; aspartate aminotransferase, cytoplasmic: 112716157, 112783205; aspartate aminotransferase, mitochondrial: 112789911, 112789912, 112737780; bifunctional aspartate aminotransferase and glutamate/aspartate-prephenate aminotransferase: 112771274, 112733285, 112791255, 112715229, 112783620.
- L-Arogenate => L-Tyrosine. L-Arogenate + NADP+ <=> L-Tyrosine + CO2 + NADPH + H+ (R00733, EC 1.3.1.78). Catalysed by arogenate dehydrogenase (NADP+), plant: 112696929, 112715311, 112754794, 112702323, 112783081, 112742203, 112707696, 112744219, 112765553.
- Indoleglycerol phosphate <=> Indole. Indoleglycerol phosphate <=> Indole + D-Glyceraldehyde 3-phosphate (R02340, EC 4.2.1.20). Catalysed by tryptophan synthase alpha chain: 112696262, 112755258; tryptophan synthase beta chain: 112789801, 112749907, 112795545, 112719775, 112720292, 112801237; tryptophan synthase beta chain: 112716665, 112783928.
- Indole => L-Tryptophan. L-Serine + Indole <=> L-Tryptophan + H2O (R00674, EC 4.2.1.20). Catalysed by tryptophan synthase alpha chain: 112696262, 112755258; tryptophan synthase beta chain: 112789801, 112749907, 112795545, 112719775, 112720292, 112801237; tryptophan synthase beta chain: 112716665, 112783928.

Compounds on the reference map, across all species:
Phosphoenolpyruvate; L-Tryptophan; L-Phenylalanine; L-Tyrosine; Anthranilate; 5-Phospho-alpha-D-ribose 1-diphosphate; Phenylpyruvate; 3,4-Dihydroxybenzoate; Chorismate; Prephenate; D-Erythrose 4-phosphate; Quinate; D-Fructose 1,6-bisphosphate; L-Aspartate 4-semialdehyde; Indole; Shikimate; 3-Hydroxybenzoate; L-Arogenate; 3-Dehydroquinate; D-Fructose 1-phosphate; 3-(4-Hydroxyphenyl)pyruvate; 5-O-(1-Carboxyvinyl)-3-phosphoshikimate; 1-(2-Carboxyphenylamino)-1-deoxy-D-ribulose 5-phosphate; 3-Dehydroshikimate; Shikimate 3-phosphate; Indoleglycerol phosphate; N-(5-Phospho-D-ribosyl)anthranilate; 2-Dehydro-3-deoxy-D-arabino-heptonate 7-phosphate; 6-Deoxy-5-ketofructose 1-phosphate; 2-Amino-3,7-dideoxy-D-threo-hept-6-ulosonic acid; L-Homophenylalanine; 2-Oxo-4-phenylbutyric acid; 2-Benzylmalic acid; 3-Benzylmalic acid; (4R,5R)-4,5-Dihydroxycyclohexa-1(6),2-diene-1-carboxylate

Name of this pathway: Phenylalanine, tyrosine and tryptophan biosynthesis - Arachis hypogaea (peanut)
KEGG pathway ahf00400
Class: Metabolism > Amino acid metabolism

Modules complete in this genome:
- Shikimate pathway, phosphoenolpyruvate + erythrose-4P => chorismate (M00022)
- Tryptophan biosynthesis, chorismate => tryptophan (M00023)
- Tyrosine biosynthesis, chorismate => arogenate => tyrosine (M00040)
- Phenylalanine biosynthesis, chorismate => arogenate => phenylalanine (M00910)

Related pathways:
- Glycolysis / Gluconeogenesis; Pentose phosphate pathway; Ubiquinone and other terpenoid-quinone biosynthesis; Tyrosine metabolism; Phenylalanine metabolism; Tryptophan metabolism; Carbon fixation by Calvin cycle; Folate biosynthesis; Phenylpropanoid biosynthesis; Isoquinoline alkaloid biosynthesis; Tropane, piperidine and pyridine alkaloid biosynthesis; Glucosinolate biosynthesis
